# Pyruvate metabolism - Flavobacterium indicum
KEGG pathway fin00620
Organism: Flavobacterium indicum (Prokaryotes > Bacteria > Bacteroidota > Flavobacterium)
Derived from the reference map by orthology, which does not show that the pathway is active here.
Class: Metabolism > Carbohydrate metabolism

Pyruvate oxidation, pyruvate => acetyl-CoA (module M00307, complete in this genome):
Step 1: Pyruvate + Thiamin diphosphate => 2-(alpha-Hydroxyethyl)thiamine diphosphate. Pyruvate + Thiamin diphosphate <=> 2-(alpha-Hydroxyethyl)thiamine diphosphate + CO2 (R00014, EC 1.2.4.1). Catalysed by pyruvate dehydrogenase E1 component subunit alpha: pdhA (KQS_03190); pyruvate dehydrogenase E1 component subunit beta: pdhB (KQS_02335).
Step 2: 2-(alpha-Hydroxyethyl)thiamine diphosphate + Enzyme N6-(lipoyl)lysine <=> [Dihydrolipoyllysine-residue acetyltransferase] S-acetyldihydrolipoyllysine + Thiamin diphosphate (R03270, EC 1.2.4.1). Catalysed by pyruvate dehydrogenase E1 component subunit alpha: pdhA; pyruvate dehydrogenase E1 component subunit beta: pdhB.
Step 3: [Dihydrolipoyllysine-residue acetyltransferase] S-acetyldihydrolipoyllysine <=> Acetyl-CoA + Enzyme N6-(dihydrolipoyl)lysine. Acetyl-CoA + Enzyme N6-(dihydrolipoyl)lysine <=> CoA + [Dihydrolipoyllysine-residue acetyltransferase] S-acetyldihydrolipoyllysine (R02569, EC 2.3.1.12). Catalysed by pyruvate dehydrogenase E2 component (dihydrolipoyllysine-residue acetyltransferase): pdhC (KQS_03195).
  Alternative to steps 1-3: Pyruvate => Acetyl-CoA. Pyruvate + CoA + NAD+ <=> Acetyl-CoA + CO2 + NADH + H+ (R00209, EC 1.2.1.104). Catalysed by pyruvate dehydrogenase E1 component subunit alpha: pdhA; pyruvate dehydrogenase E1 component subunit beta: pdhB; dihydrolipoyl dehydrogenase: lpdA1 (KQS_04140), lpdA2 (KQS_07390); pyruvate dehydrogenase E2 component (dihydrolipoyllysine-residue acetyltransferase): pdhC.
Step 4: Enzyme N6-(dihydrolipoyl)lysine <=> Enzyme N6-(lipoyl)lysine. Enzyme N6-(dihydrolipoyl)lysine + NAD+ <=> Enzyme N6-(lipoyl)lysine + NADH + H+ (R07618, EC 1.8.1.4). Catalysed by dihydrolipoyl dehydrogenase: lpdA1, lpdA2.

Further reactions:
  (S)-Malate <=> Pyruvate + CO2. (S)-Malate + NADP+ <=> Pyruvate + CO2 + NADPH + H+ (R00216, EC 1.1.1.40). Catalysed by malate dehydrogenase (oxaloacetate-decarboxylating)(NADP+): maeB (KQS_01770).
  Oxaloacetate <=> (S)-Malate. (S)-Malate + NAD+ <=> Oxaloacetate + NADH + H+ (R00342, EC 1.1.1.37). Catalysed by malate dehydrogenase: mdh (KQS_07850).
  Phosphoenolpyruvate => Pyruvate. ATP + Pyruvate <=> ADP + Phosphoenolpyruvate (R00200, EC 2.7.1.40). Catalysed by pyruvate kinase: pykA (KQS_13535).
  Acetate <=> Acetyl adenylate. ATP + Acetate <=> Diphosphate + Acetyl adenylate (R00316, EC 6.2.1.1). Catalysed by acetyl-CoA synthetase: acsA (KQS_06900).
  Acetyl adenylate <=> Acetyl-CoA. Acetyl adenylate + CoA <=> AMP + Acetyl-CoA (R00236, EC 6.2.1.1). Catalysed by acetyl-CoA synthetase: acsA.
  Acetyl-CoA => Acetoacetyl-CoA. 2 Acetyl-CoA <=> CoA + Acetoacetyl-CoA (R00238, EC 2.3.1.9). Catalysed by acetyl-CoA C-acetyltransferase: KQS_06200.
  Acetyl-CoA => (S)-Malate. (S)-Malate + CoA <=> Acetyl-CoA + H2O + Glyoxylate (R00472, EC 2.3.3.9). Catalysed by malate synthase: aceB (KQS_09770).
  Acetyl-CoA => Malonyl-CoA. ATP + Acetyl-CoA + HCO3- <=> ADP + Orthophosphate + Malonyl-CoA (R00742, EC 6.4.1.2). Catalysed by acetyl-CoA carboxylase, biotin carboxylase subunit: accC (KQS_12880); acetyl-CoA carboxylase carboxyl transferase subunit alpha: accA (KQS_04415); acetyl-CoA carboxylase carboxyl transferase subunit beta: accD (KQS_02400); acetyl-CoA carboxylase biotin carboxyl carrier protein: accB (KQS_12875).
  Oxaloacetate <=> Phosphoenolpyruvate. ATP + Oxaloacetate <=> ADP + Phosphoenolpyruvate + CO2 (R00341, EC 4.1.1.49). Catalysed by phosphoenolpyruvate carboxykinase (ATP): pckA (KQS_13200).
  Phosphoenolpyruvate => Pyruvate. Nucleoside triphosphate + Pyruvate <=> NDP + Phosphoenolpyruvate (R02320, EC 2.7.1.40). Catalysed by pyruvate kinase: pykA.
  (S)-Malate <=> Fumarate. (S)-Malate <=> Fumarate + H2O (R01082, EC 4.2.1.2). Catalysed by fumarate hydratase, class I: fumA (KQS_13655).
  (S)-Malate <=> Oxaloacetate. (S)-Malate + FAD <=> Oxaloacetate + FADH2 (R01257, EC 1.1.5.4). Catalysed by malate dehydrogenase (quinone): mqo (KQS_08775).
  Acetaldehyde <=> Acetate. Acetaldehyde + NADP+ + H2O <=> Acetate + NADPH + H+ (R00711, EC 1.2.1.-). Catalysed by aldehyde dehydrogenase: aldDH (KQS_05320).

Other genes on the map:
  KQS_08995: Probable metallo-beta-lactamase
  KQS_09710: Probable metallo-beta-lactamase

Modules complete in this genome:
  Pyruvate oxidation, pyruvate => acetyl-CoA (M00307)
